Organism: Aegilops tauschii
Source: MapMan bin assignment (PLAZA 5.0)

Genes assigned to this bin (3):
- AET0Gv20006100
- AET2Gv20002600
- AET5Gv20447300

MapMan bin: Chromatin organisation > post-translational histone modification > histone lysine methylation > class-I histone methyltransferase activities > PRC2 histone methylation complex > VRN/FIS/EMF core subcomplexes > component EMF2/VRN2/FIS2
Identifier: 12.3.3.2.1.1.3
Parent bin: Chromatin organisation > post-translational histone modification > histone lysine methylation > class-I histone methyltransferase activities > PRC2 histone methylation complex > VRN/FIS/EMF core subcomplexes
